Sec pathway in Methanocella arvoryzae MRE50

Genome GCF_000063445.1 (Euryarchaeota); 4 of 9 orthologous groups present.

- SecY, Preprotein translocase subunit SecY (COG0201): RCI_RS03255 (WP_012034957.1, 508 aa)
- Srp, Signal recognition particle GTPase Srp/Ffh (COG0541): RCI_RS04175 (WP_012035149.1, 444 aa)
- FtsY, Signal recognition particle GTPase FtsY (COG0552): RCI_RS09195 (WP_012036155.1, 377 aa)
- Oxa1, Archaeal membrane insertase Oxa1/YidC (COG1422): RCI_RS03240 (WP_012034954.1, 217 aa), RCI_RS03245 (WP_012034955.1, 207 aa)
Not found in this genome: SecA (COG0653), SecB (COG1952), SecE (COG0690), SecG (COG1314), YidC (COG0706)
